Organism: Anthoceros agrestis
Source: MapMan bin assignment (PLAZA 5.0)

Genes assigned to this bin (1):
- AagrBONN_evm.TU.Sc2ySwM_117.2245

MapMan bin: RNA biosynthesis > RNA polymerase II-dependent transcription > transcription co-activation > MEDIATOR complex > regulatory kinase module > component MED13
Identifier: 15.3.4.4.4.2
Parent bin: RNA biosynthesis > RNA polymerase II-dependent transcription > transcription co-activation > MEDIATOR complex > regulatory kinase module
